LPS O-antigen biosynthesis in Stenotrophomonas acidaminiphila

Class: Bacterial outer membrane biogenesis. Proteins placed by automatic annotation (unreviewed entries).

Member: dTDP-4-dehydrorhamnose reductase (EC 1.1.1.133). Genes: rfbD (AOT14_06400, A0A0S1AWA9)
  dTDP-beta-L-rhamnose + NADP(+) = dTDP-4-dehydro-beta-L-rhamnose + NADPH + H(+) [RHEA:21796]
